Organism: Mus musculus
Source: TargetScanHuman 8.0
Method: default predictions from seed matches in 3' UTRs; a lower score predicts stronger repression; sites lie in this species' sequence aligned to the human 3' UTR, and genes are matched by the human symbol

Cumulative weighted context++ score -0.4 or lower (6):
Zfp91, Luzp2, Efemp1, Wasl, Sytl4, Srsf10

Score from -0.4 to -0.2 (20):
Adnp Ankrd34b Arf6 C15orf48 Cxxc5 Eif4h Fam168b Fubp3 Gpr85 Memo1 Ndfip2 Nr3c2 Papola Parp8 Prpf19 Rbms1 Rgs18 Rnf216 Tcerg1 Zfp608

Score weaker than -0.2, or not scored (65):
- Abhd2 (abhydrolase domain containing 2)
- Ahcyl2 (S-adenosylhomocysteine hydrolase-like 2)
- Antxr2 (anthrax toxin receptor 2)
- Armcx3 (armadillo repeat containing, X-linked 3)
- Atxn7 (ataxin 7)
- Bhlhb9 (basic helix-loop-helix domain containing, class B9)
- C7orf41
- Cacna1g (calcium channel, voltage-dependent, T type, alpha 1G subunit)
- Ccer1 (coiled-coil glutamate-rich protein 1)
- Cdh6 (cadherin 6)
- Chp1 (calcineurin-like EF hand protein 1)
- Dtl (denticleless E3 ubiquitin protein ligase)
- Dtna (dystrobrevin alpha)
- Dynll2 (dynein light chain LC8-type 2)
- Elf2 (E74-like factor 2)
- Faf2 (Fas associated factor family member 2)
- Fbxo48 (F-box protein 48)
- Focad (focadhesin)
- Fos (Fos proto-oncogene, AP-1 transcription factor subunit)
- Foxo3 (forkhead box O3)
- Fzd3 (frizzled class receptor 3)
- Gopc (golgi associated PDZ and coiled-coil motif containing)
- Gspt1 (G1 to S phase transition 1)
- Hacd2 (3-hydroxyacyl-CoA dehydratase 2)
- Kdm5a (lysine demethylase 5A)
- KIAA1958
- Magt1 (magnesium transporter 1)
- Marchf6 (membrane associated ring-CH-type finger 6)
- Matr3 (matrin 3)
- Med13 (mediator complex subunit 13)
- Meis1 (Meis homeobox 1)
- Mga (MAX gene associated)
- Mylk (myosin, light polypeptide kinase)
- Nudt19 (nudix hydrolase 19)
- Nutf2 (nuclear transport factor 2)
- Pax5 (paired box 5)
- Pea15a (proliferation and apoptosis adaptor protein 15A)
- Pfkm (phosphofructokinase, muscle)
- Rabep1 (rabaptin, RAB GTPase binding effector protein 1)
- Rad51d (RAD51 paralog D)
- Rnf11 (ring finger protein 11)
- Rspo3 (R-spondin 3)
- Senp2 (SUMO/sentrin specific peptidase 2)
- Setd3 (SET domain containing 3)
- Sgms2 (sphingomyelin synthase 2)
- Slc23a2 (solute carrier family 23 (nucleobase transporters), member 2)
- Slc24a2 (solute carrier family 24 (sodium/potassium/calcium exchanger), member 2)
- Slc8a1 (solute carrier family 8 (sodium/calcium exchanger), member 1)
- Smyd4 (SET and MYND domain containing 4)
- Spred1 (sprouty protein with EVH-1 domain 1, related sequence)
- Sptbn1 (spectrin beta, non-erythrocytic 1)
- Srsf1 (serine and arginine-rich splicing factor 1)
- Stxbp4 (syntaxin binding protein 4)
- Tm9sf3 (transmembrane 9 superfamily member 3)
- Tmem200c (transmembrane protein 200C)
- Tox4 (TOX high mobility group box family member 4)
- Traf3 (TNF receptor-associated factor 3)
- Trim41 (tripartite motif-containing 41)
- Ttbk2 (tau tubulin kinase 2)
- Ube2w (ubiquitin-conjugating enzyme E2W (putative))
- Unkl (unkempt family like zinc finger)
- Usp15 (ubiquitin specific peptidase 15)
- Usp2 (ubiquitin specific peptidase 2)
- Zc3h12c (zinc finger CCCH type containing 12C)
- Zc3h7b (zinc finger CCCH type containing 7B)

microRNA family: miR-28-3p (seed ACUAGAU)
Members: mmu-miR-28a-3p CACUAGAUUGUGAGCUGCUGGA
